Cell division > DNA replication > preinitiation
Oryza sativa Japonica Group, MapMan bin assignment (MapMan store resource 541)

Identifier: 13.1.1
Parent bin: Cell division > DNA replication
Child terms with annotated genes: Cell division > DNA replication > preinitiation > origin recognition complex (6); Cell division > DNA replication > preinitiation > MCM replicative DNA helicase complex (7); Cell division > DNA replication > preinitiation > helicase auxiliary factor (CDT1) (3); Cell division > DNA replication > preinitiation > helicase loading factor (CDC6) (1); Cell division > DNA replication > preinitiation > DNA topoisomerase (TOP1) (1); Cell division > DNA replication > preinitiation > DNA topoisomerase (TOP2) (1)

Cell division > DNA replication > preinitiation > origin recognition complex (6):
LOC4324139, LOC4331860, LOC4334180, LOC4340349, LOC4343985, LOC4348571

Cell division > DNA replication > preinitiation > MCM replicative DNA helicase complex (7):
LOC107275673, LOC4327146, LOC4331016, LOC4338176, LOC4339099, LOC4350526, LOC4352514

Cell division > DNA replication > preinitiation > helicase auxiliary factor (CDT1) (3):
- LOC4335111 (CDT1-like protein a, chloroplastic)
- LOC_Os01g08880
- LOC4348970 (CDT1-like protein b)

Cell division > DNA replication > preinitiation > helicase loading factor (CDC6) (1):
LOC4324832

Cell division > DNA replication > preinitiation > DNA topoisomerase (TOP1) (1):
- LOC4344685 (DNA topoisomerase 1 beta)

Cell division > DNA replication > preinitiation > DNA topoisomerase (TOP2) (1):
LOC4330426
